MapMan bin: Nucleotide metabolism > purines > phosphotransfers > guanylate kinase
Species: Cyanidioschyzon merolae
Database: MapMan bin assignment (Mercator4 X4, Ensembl Plants 39)
Identifier: 6.1.3.2
Parent bin: Nucleotide metabolism > purines > phosphotransfers

Genes assigned to this bin (3):
- CYME_CMD076C (guanylate kinase 1)
- CYME_CMI041C (guanylate kinase)
- CYME_CMS484C (similar to guanylate kinase)
